# Cell wall organisation > pectin > rhamnogalacturonan I > modification and degradation > beta-galactosidase (BGAL)

Organism: Tripterygium wilfordii
Source: MapMan bin assignment (PLAZA 5.0)

Genes assigned to this bin (22):
- TWI79G1406
- TWI77G0592
- TWI38G0112
- TWI31G0962
- TWI63G0025
- TWI63G0711
- TWI53G1487
- TWI34G1582
- TWI56G1427
- TWI31G1127
- TWI34G0341
- TWI60G1281
- TWI31G0093
- TWI09G1220
- TWI32G1241
- TWI31G0514
- TWI09G0547
- TWI32G0902
- TWI73G0595
- TWI53G0550
- TWI79G1281
- TWI74G1190

Identifier: 21.3.2.2.3
Parent bin: Cell wall organisation > pectin > rhamnogalacturonan I > modification and degradation
